Protein modification > glycosylation > N-linked glycosylation > complex N-glycan maturation > class-I alpha-mannosidase I
Eucalyptus grandis, MapMan bin assignment (PLAZA 5.0)

Identifier: 18.1.1.6.3
Parent bin: Protein modification > glycosylation > N-linked glycosylation > complex N-glycan maturation

Genes assigned to this bin (2):
- Eucgr.C00102
- LOC104450686 (mannosyl-oligosaccharide 1,2-alpha-mannosidase MNS1)
